A KEGG organism pathway
Organism: Petaurus breviceps papuanus (sugar glider) (Eukaryotes > Animals > Mammals > other Metatheria)
Genes are placed on KEGG's reference pathway by orthology. The organism may not use every step.

## Reaction sequence 1 (genes listed for only part of it)
Step 1: [Protein]-L-serine + UDP-N-acetyl-D-galactosamine => Tn antigen. UDP-N-acetyl-D-galactosamine + [Protein]-L-serine <=> UDP + Tn antigen (R05907, EC 2.4.1.41). Catalysed by polypeptide N-acetylgalactosaminyltransferase: GALNT2 (138143651), GALNT14 (138149168), GALNT1 (138152143), GALNT13 (138155065), GALNT5 (138155278), GALNT3 (138155312), 138158179, 138158756, GALNT15 (138161658), GALNT9 (138161921), GALNT17 (138162401), GALNT18 (138163748), GALNT16 (138164305), GALNT4 (138166671), GALNT7 (138167908), 138171894, 138171896, 138171897, GALNT10 (138172743), GALNT12 (138175307).
Step 2: Tn antigen => Thomsen-Friedenreich antigen. UDP-D-galactose + Tn antigen <=> UDP + Thomsen-Friedenreich antigen (R05908, EC 2.4.1.122). Catalysed by glycoprotein-N-acetylgalactosamine 3-beta-galactosyltransferase: C1GALT1 (138166022); C1GALT1-specific chaperone 1: C1GALT1C1 (138172402).
Step 3: Thomsen-Friedenreich antigen => (Gal)1 (GalNAc)1 (GlcNAc)1 (Ser/Thr)1. UDP-N-acetyl-D-glucosamine + Thomsen-Friedenreich antigen <=> UDP + G00025 (R05912, EC 2.4.1.102). Catalysed by beta-1,3-galactosyl-O-glycosyl-glycoprotein beta-1,6-N-acetylglucosaminyltransferase: GCNT1 (138175263); N-acetylglucosaminyltransferase 3, mucin type: GCNT3 (138168547); beta-1,6-N-acetylglucosaminyltransferase 4: GCNT4 (138158879).
Step 4: From the product of step 1: Tn antigen => (GalNAc)1 (GlcNAc)1 (Ser/Thr)1. Reaction R05909. No gene is listed for this step.
Step 5: (GalNAc)1 (GlcNAc)1 (Ser/Thr)1 => (GalNAc)1 (GlcNAc)2 (Ser/Thr)1. UDP-N-acetyl-D-glucosamine + G00028 <=> UDP + G00029 (R05915, EC 2.4.1.148). Catalysed by N-acetylglucosaminyltransferase 3, mucin type: GCNT3.
Step 6: From the product of step 1: Tn antigen => (GalNAc)1 (GlcNAc)1 (Ser/Thr)1. UDP-N-acetyl-D-glucosamine + Tn antigen <=> UDP + G00031 (R05910, EC 2.4.1.102). Catalysed by beta-1,3-galactosyl-O-glycosyl-glycoprotein beta-1,6-N-acetylglucosaminyltransferase: GCNT1.

## Further reactions
Tn antigen => Sialyl-Tn antigen. CMP-N-acetylneuraminate + Tn antigen <=> CMP + Sialyl-Tn antigen (R05911, EC 2.4.3.3). Catalysed by alpha-N-acetylgalactosaminide alpha-2,6-sialyltransferase (sialyltransferase 7A): ST6GALNAC1 (138152774).
Thomsen-Friedenreich antigen => Sialyl T antigen. CMP-N-acetylneuraminate + Thomsen-Friedenreich antigen <=> CMP + Sialyl T antigen (R05913, EC 2.4.3.4). Catalysed by beta-galactoside alpha-2,3-sialyltransferase (sialyltransferase 4A): ST3GAL1 (138155918); beta-galactoside alpha-2,3-sialyltransferase (sialyltransferase 4B): ST3GAL2 (138160844).
Sialyl T antigen => (Gal)1 (GalNAc)1 (Neu5Ac)2 (Ser/Thr)1. CMP-N-acetylneuraminate + Sialyl T antigen <=> CMP + G00027 (R05914, EC 2.4.3.3, 2.4.3.7). Catalysed by N-acetylgalactosaminide alpha-2,6-sialyltransferase (sialyltransferase 7C): ST6GALNAC3 (138172451); N-acetylgalactosaminide alpha-2,6-sialyltransferase (sialyltransferase 7D): ST6GALNAC4 (138147184); alpha-N-acetylgalactosaminide alpha-2,6-sialyltransferase (sialyltransferase 7A): ST6GALNAC1; alpha-N-acetylgalactosaminide alpha-2,6-sialyltransferase (sialyltransferase 7B): ST6GALNAC2 (138152474).
Thomsen-Friedenreich antigen => (Gal)1 (GalNAc)1 (Neu5Ac)1 (Ser/Thr)1. CMP-N-acetylneuraminate + Thomsen-Friedenreich antigen <=> CMP + G10794 (R12704, EC 2.4.3.3). Catalysed by alpha-N-acetylgalactosaminide alpha-2,6-sialyltransferase (sialyltransferase 7A): ST6GALNAC1; alpha-N-acetylgalactosaminide alpha-2,6-sialyltransferase (sialyltransferase 7B): ST6GALNAC2.
(GalNAc)1 (GlcNAc)1 (Ser/Thr)1 => (Gal)1 (GalNAc)1 (GlcNAc)1 (Ser/Thr)1. UDP-D-galactose + G00031 <=> UDP + G00032 (R07628, EC 2.4.1.-). Catalysed by beta-1,4-galactosyltransferase 5: B4GALT5 (138149392).

Name of this pathway: Mucin type O-glycan biosynthesis - Petaurus breviceps papuanus (sugar glider)
KEGG pathway pbrv00512
Class: Metabolism > Glycan biosynthesis and metabolism
